MapMan bin: Cell cycle organisation > mitosis and meiosis > meiotic recombination > meiotic double strand break initiation > accessory protein (PRD2/MEI4)
Species: Carpinus fangiana
Database: MapMan bin assignment (PLAZA 5.0)
Identifier: 13.3.5.2.3
Parent bin: Cell cycle organisation > mitosis and meiosis > meiotic recombination > meiotic double strand break initiation

Genes assigned to this bin (1):
- Cfa020806
